L-proline biosynthesis in Gordonia neofelifaecis NRRL B-59395

Class: Amino-acid biosynthesis. Proteins placed by automatic annotation (unreviewed entries).

Sub-pathway: L-glutamate 5-semialdehyde from L-glutamate
Step 1 of 2: glutamate 5-kinase (EC 2.7.2.11). Genes: proB (SCNU_07888, F1YI63)
  L-glutamate + ATP = L-glutamyl 5-phosphate + ADP [RHEA:14877]
Step 2 of 2: glutamate-5-semialdehyde dehydrogenase (EC 1.2.1.41). Genes: proA (SCNU_01460, F1YDR4)
  L-glutamate 5-semialdehyde + phosphate + NADP(+) = L-glutamyl 5-phosphate + NADPH + H(+) [RHEA:19541]

Sub-pathway: L-proline from L-glutamate 5-semialdehyde
Step 1 of 1: pyrroline-5-carboxylate reductase (EC 1.5.1.2). Genes: proC (SCNU_08961, F1YIR8)
  L-proline + NAD(+) = (S)-1-pyrroline-5-carboxylate + NADH + 2 H(+) [RHEA:14105]
  L-proline + NADP(+) = (S)-1-pyrroline-5-carboxylate + NADPH + 2 H(+) [RHEA:14109]
